Guanine degradation in Zavarzinia aquatilis

Class: Purine metabolism. Proteins placed by automatic annotation (unreviewed entries).

Sub-pathway: xanthine from guanine
Step 1 of 1: guanine deaminase (EC 3.5.4.3). Genes: guaD (DKG74_00050, A0A317EFN5)
  guanine + H2O + H(+) = xanthine + NH4(+) [RHEA:14665]
